Organism: Trema orientale. Proteins placed by automatic annotation (unreviewed entries).

Sub-pathway: L-serine from 3-phospho-D-glycerate
Step 1 of 3: phosphoglycerate dehydrogenase (EC 1.1.1.95). Genes: TorRG33x02_255350 (A0A2P5DCL4), TorRG33x02_161550 (A0A2P5ERE9)
  (2R)-3-phosphoglycerate + NAD(+) = 3-phosphooxypyruvate + NADH + H(+) [RHEA:12641]
Step 2 of 3: phosphoserine transaminase (EC 2.6.1.52). Genes: TorRG33x02_214950 (A0A2P5EB07)
  O-phospho-L-serine + 2-oxoglutarate = 3-phosphooxypyruvate + L-glutamate [RHEA:14329]
  4-(phosphooxy)-L-threonine + 2-oxoglutarate = (R)-3-hydroxy-2-oxo-4-phosphooxybutanoate + L-glutamate [RHEA:16573]
Step 3 of 3: phosphoserine phosphatase (EC 3.1.3.3). Genes: TorRG33x02_356660 (A0A2P5A6U1), TorRG33x02_258950 (A0A2P5D8U8)
  O-phospho-L-serine + H2O = L-serine + phosphate [RHEA:21208]

Pathway: L-serine biosynthesis (amino-acid biosynthesis) in Trema orientale.
